A KEGG organism pathway
Organism: Poriferisphaera corsica (Prokaryotes > Bacteria > Planctomycetota > Poriferisphaera)
Genes are placed on KEGG's reference pathway by orthology. The organism may not use every step.

Reaction sequence 1 (genes listed for only part of it)
Step 1: D-Erythrose 4-phosphate <=> 4-Phospho-D-erythronate. Reaction R01825. No gene is listed for this step.
Step 2: 4-Phospho-D-erythronate <=> 2-Oxo-3-hydroxy-4-phosphobutanoate. Reaction R04210. No gene is listed for this step.
Step 3: 2-Oxo-3-hydroxy-4-phosphobutanoate <=> O-Phospho-4-hydroxy-L-threonine. Reaction R05085. No gene is listed for this step.
Step 4: O-Phospho-4-hydroxy-L-threonine => 2-Amino-3-oxo-4-phosphonooxybutyrate. O-Phospho-4-hydroxy-L-threonine + NAD+ <=> 2-Amino-3-oxo-4-phosphonooxybutyrate + NADH + H+ (R05681, EC 1.1.1.262). Catalysed by 4-hydroxythreonine-4-phosphate dehydrogenase: pdxA (KS4_14540).
Step 5: 2-Amino-3-oxo-4-phosphonooxybutyrate => 3-Amino-2-oxopropyl phosphate. 2-Amino-3-oxo-4-phosphonooxybutyrate <=> 3-Amino-2-oxopropyl phosphate + CO2 (R07406, EC 1.1.1.262). Catalysed by 4-hydroxythreonine-4-phosphate dehydrogenase: pdxA.
Step 6: 3-Amino-2-oxopropyl phosphate => Pyridoxine phosphate. 3-Amino-2-oxopropyl phosphate + 1-Deoxy-D-xylulose 5-phosphate <=> Pyridoxine phosphate + Orthophosphate + 2 H2O (R05838, EC 2.6.99.2). Catalysed by pyridoxine 5-phosphate synthase: pdxJ (KS4_07880).
Step 7: Pyridoxine phosphate => Pyridoxal phosphate. Pyridoxine phosphate + Oxygen <=> Hydrogen peroxide + Pyridoxal phosphate (R00278, EC 1.4.3.5). Catalysed by pyridoxamine 5'-phosphate oxidase: pdxH (KS4_04110).

Further reactions
- O-Phospho-4-hydroxy-L-threonine => 4-Hydroxy-L-threonine. O-Phospho-4-hydroxy-L-threonine + H2O <=> 4-Hydroxy-L-threonine + Orthophosphate (R05086, EC 4.2.3.1). Catalysed by threonine synthase: thrC (KS4_09630).
- Pyridoxine <=> Pyridoxal. Pyridoxine + Oxygen <=> Pyridoxal + Hydrogen peroxide (R01711, EC 1.4.3.5). Catalysed by pyridoxamine 5'-phosphate oxidase: pdxH.
- Pyridoxamine phosphate => Pyridoxal phosphate. Pyridoxamine phosphate + H2O + Oxygen <=> Pyridoxal phosphate + Ammonia + Hydrogen peroxide (R00277, EC 1.4.3.5). Catalysed by pyridoxamine 5'-phosphate oxidase: pdxH.
- Pyridoxamine <=> Pyridoxal. Pyridoxamine + H2O + Oxygen <=> Pyridoxal + Ammonia + Hydrogen peroxide (R01710, EC 1.4.3.5). Catalysed by pyridoxamine 5'-phosphate oxidase: pdxH.

The pathway described above: Vitamin B6 metabolism - Poriferisphaera corsica
KEGG pathway pcor00750
Class: Metabolism > Metabolism of cofactors and vitamins
